IMP biosynthesis via de novo pathway in Patulibacter medicamentivorans

Class: Purine metabolism. Proteins placed by automatic annotation (unreviewed entries).

Sub-pathway: IMP from 5-formamido-1-(5-phospho-D-ribosyl)imidazole-4-carboxamide
Step 1 of 1: IMP cyclohydrolase (EC 3.5.4.10); phosphoribosylaminoimidazolecarboxamide formyltransferase (EC 2.1.2.3). Genes: purH (PAI11_40620, H0EB37)
  IMP + H2O = 5-formamido-1-(5-phospho-D-ribosyl)imidazole-4-carboxamide [RHEA:18445]
  (6R)-10-formyltetrahydrofolate + 5-amino-1-(5-phospho-beta-D-ribosyl)imidazole-4-carboxamide = 5-formamido-1-(5-phospho-D-ribosyl)imidazole-4-carboxamide + (6S)-5,6,7,8-tetrahydrofolate [RHEA:22192]

Sub-pathway: N(1)-(5-phospho-D-ribosyl)glycinamide from 5-phospho-alpha-D-ribose 1-diphosphate
Step 1 of 2: amidophosphoribosyltransferase (EC 2.4.2.14). Genes: purF (PAI11_40540, H0EB29)
  5-phospho-beta-D-ribosylamine + L-glutamate + diphosphate = 5-phospho-alpha-D-ribose 1-diphosphate + L-glutamine + H2O [RHEA:14905]
Step 2 of 2: phosphoribosylamine--glycine ligase (EC 6.3.4.13). Genes: purD (PAI11_10270, H0E2L4)
  5-phospho-beta-D-ribosylamine + glycine + ATP = N(1)-(5-phospho-beta-D-ribosyl)glycinamide + ADP + phosphate + H(+) [RHEA:17453]

Sub-pathway: N(2)-formyl-N(1)-(5-phospho-D-ribosyl)glycinamide from N(1)-(5-phospho-D-ribosyl)glycinamide (10-formyl THF route)
Step 1 of 1: phosphoribosylglycinamide formyltransferase 1 (EC 2.1.2.2). Genes: purN (PAI11_40570, H0EB32)
  N(1)-(5-phospho-beta-D-ribosyl)glycinamide + (6R)-10-formyltetrahydrofolate = N(2)-formyl-N(1)-(5-phospho-beta-D-ribosyl)glycinamide + (6S)-5,6,7,8-tetrahydrofolate + H(+) [RHEA:15053]

Sub-pathway: N(2)-formyl-N(1)-(5-phospho-D-ribosyl)glycinamide from N(1)-(5-phospho-D-ribosyl)glycinamide (formate route)
Step 1 of 1: phosphoribosylglycinamide formyltransferase 2 (EC 6.3.1.21). Genes: purT (PAI11_06320, H0E1H0)
  N(1)-(5-phospho-beta-D-ribosyl)glycinamide + formate + ATP = N(2)-formyl-N(1)-(5-phospho-beta-D-ribosyl)glycinamide + ADP + phosphate + H(+) [RHEA:24829]

Sub-pathway: 5-amino-1-(5-phospho-D-ribosyl)imidazole from N(2)-formyl-N(1)-(5-phospho-D-ribosyl)glycinamide
Step 1 of 2: phosphoribosylformylglycinamidine synthase (EC 6.3.5.3). Genes: purS (PAI11_42320, H0EBK0), purL (PAI11_42340, H0EBK2)
  N(2)-formyl-N(1)-(5-phospho-beta-D-ribosyl)glycinamide + L-glutamine + ATP + H2O = 2-formamido-N(1)-(5-O-phospho-beta-D-ribosyl)acetamidine + L-glutamate + ADP + phosphate + H(+) [RHEA:17129]
Step 1 of 2: phosphoribosylformylglycinamidine synthase (EC 6.3.5.3); glutaminase (EC 3.5.1.2). Genes: purQ (PAI11_42330, H0EBK1)
  N(2)-formyl-N(1)-(5-phospho-beta-D-ribosyl)glycinamide + L-glutamine + ATP + H2O = 2-formamido-N(1)-(5-O-phospho-beta-D-ribosyl)acetamidine + L-glutamate + ADP + phosphate + H(+) [RHEA:17129]
  L-glutamine + H2O = L-glutamate + NH4(+) [RHEA:15889]
Step 2 of 2: phosphoribosylformylglycinamidine cyclo-ligase (EC 6.3.3.1). Genes: purM (PAI11_04410, H0E0Y3)
  2-formamido-N(1)-(5-O-phospho-beta-D-ribosyl)acetamidine + ATP = 5-amino-1-(5-phospho-beta-D-ribosyl)imidazole + ADP + phosphate + H(+) [RHEA:23032]

Sub-pathway: 5-amino-1-(5-phospho-D-ribosyl)imidazole-4-carboxylate from 5-amino-1-(5-phospho-D-ribosyl)imidazole (N5-CAIR route)
Step 2 of 2: 5-(carboxyamino)imidazole ribonucleotide mutase (EC 5.4.99.18). Genes: purE (PAI11_10250, H0E2L2)
  5-carboxyamino-1-(5-phospho-D-ribosyl)imidazole + H(+) = 5-amino-1-(5-phospho-D-ribosyl)imidazole-4-carboxylate [RHEA:13193]

Sub-pathway: 5-amino-1-(5-phospho-D-ribosyl)imidazole-4-carboxamide from 5-amino-1-(5-phospho-D-ribosyl)imidazole-4-carboxylate
Step 1 of 2: phosphoribosylaminoimidazolesuccinocarboxamide synthase (EC 6.3.2.6). Genes: purC (PAI11_42310, H0EBJ9)
  5-amino-1-(5-phospho-D-ribosyl)imidazole-4-carboxylate + L-aspartate + ATP = (2S)-2-[5-amino-1-(5-phospho-beta-D-ribosyl)imidazole-4-carboxamido]succinate + ADP + phosphate + 2 H(+) [RHEA:22628]
Step 2 of 2: adenylosuccinate lyase (EC 4.3.2.2). Genes: PAI11_10220 (H0E2K9)
  (2S)-2-[5-amino-1-(5-phospho-beta-D-ribosyl)imidazole-4-carboxamido]succinate = 5-amino-1-(5-phospho-beta-D-ribosyl)imidazole-4-carboxamide + fumarate [RHEA:23920]
  N(6)-(1,2-dicarboxyethyl)-AMP = fumarate + AMP [RHEA:16853]

Sub-pathway: formate from 10-formyl-5,6,7,8-tetrahydrofolate
Step 1 of 1: formyltetrahydrofolate deformylase (EC 3.5.1.10). Genes: purU (PAI11_26020, H0E700)
  (6R)-10-formyltetrahydrofolate + H2O = (6S)-5,6,7,8-tetrahydrofolate + formate + H(+) [RHEA:19833]
